Alpha-ribazole biosynthesis in Gluconacetobacter azotocaptans

Class: Nucleoside biosynthesis. Proteins placed by automatic annotation (unreviewed entries).

Sub-pathway: alpha-ribazole from 5,6-dimethylbenzimidazole
Step 1 of 2: nicotinate-nucleotide--dimethylbenzimidazole phosphoribosyltransferase (EC 2.4.2.21). Genes: cobT (HLH34_08800, A0A7W4JSI3)
  5,6-dimethylbenzimidazole + nicotinate beta-D-ribonucleotide = alpha-ribazole 5'-phosphate + nicotinate + H(+) [RHEA:11196]
